One subsystem of EMBL GEMs Leptolinea tardivitalis YMTK 2, a genome-scale metabolic model of Leptolinea tardivitalis YMTK 2: 14 reactions and 11 genes.
The model file names no subsystems; reactions are grouped by the subsystem or pathway that their identifiers have in BiGG, VMH, KEGG or MetaCyc, so a group may be only a fragment of its pathway.

1. Acetylornithine deacetylase, EC 3.5.1.14, 3.5.1.16
   N2-Acetyl-L-ornithine + H2O → Acetate + L Ornithine  (cytosol)
   Genes: WP_062421510.1

2. Ornithine carbamoyltransferase, EC 2.1.3.3
   Carbamoyl phosphate + L Ornithine ⇌ L-Citrulline + H+ + Phosphate  (cytosol)
   Genes: WP_062423341.1

3. Ornithine transaminase, EC 2.6.1.13
   2-Oxoglutarate + L Ornithine → L-Glutamate + L-Glutamate 5-semialdehyde  (cytosol)
   Genes: WP_062423342.1

4. Histidinol phosphate transaminase, EC 2.6.1.9
   L-Glutamate + 3-(Imidazol-4-yl)-2-oxopropyl phosphate → 2-Oxoglutarate + H+ + L-Histidinol phosphate  (cytosol)
   Genes: WP_062420764.1

5. D alanyl aminopeptidase, EC 3.4.13.22
   D-Alanyl-D-alanine + H2O → 2 D-Alanine  (extracellular space)
   Genes: WP_062421528.1

6. Dihydroxy acid dehydratase  2 3 dihydroxy 3 methylpentanoate
   (R)-2,3-Dihydroxy-3-methylpentanoate → H2O + R 2 Oxo 3 methylpentanoate  (cytosol)
   Genes: WP_062421571.1

7. Isoleucine dehydrogenase, EC 1.4.1.20, 1.4.1.9
   H2O + L-Isoleucine + Nicotinamide adenine dinucleotide ⇌ H+ + Nicotinamide adenine dinucleotide - reduced + Ammonium + R 2 Oxo 3 methylpentanoate  (cytosol)

8. Imidazole glycerol 3 phosphate synthase, EC 2.4.2.-, 4.1.3.-, 4.3.2.
   L-Glutamine + 5-[(5-phospho-1-deoxyribulos-1-ylamino)methylideneamino]-1-(5-phosphoribosyl)imidazole-4-carboxamide → 5-Amino-1-(5-Phospho-D-ribosyl)imidazole-4-carboxamide + D-erythro-1-(Imidazol-4-yl)glycerol 3-phosphate + L-Glutamate + 2 H+  (cytosol)
   Genes: WP_062420766.1

9. Imidazolonepropionase, EC 3.5.2, 3.5.2.7
   H2O + 4-Imidazolone-5-propanoate → N-Formimidoyl-L-glutamate  (cytosol)
   Genes: WP_062420681.1

10. Phosphoribosyl AMP cyclohydrolase, EC 3.5.4.19
   H+ + H2O + 1-(5-Phosphoribosyl)-AMP → 1-(5-Phosphoribosyl)-5-[(5-phosphoribosylamino)methylideneamino]imidazole-4-carboxamide  (cytosol)
   Genes: WP_062420767.1

11. 5 deoxyribos 5 ylhomocysteinase, EC 4.4.1.21
   H2O + S-Ribosyl-L-homocysteine → L-Homocysteine + D-Ribose  (cytosol)

12. 2 keto 4 methylthiobutyrate transamination
   L-Aspartate + 2-keto-4-methylthiobutyrate → L-Methionine + Oxaloacetate  (cytosol)
   Genes: WP_062421275.1

13. L methionine S oxide reductase  H2O2
   Hydrogen peroxide + L-Methionine → H2O + L Methionine S oxide  (cytosol)
   Genes: WP_062421770.1

14. L methionine S oxide reductase  trdrd, EC 1.8.4.13, 1.8.4.14
   Reduced thioredoxin + L Methionine S oxide → H2O + L-Methionine + Oxidized thioredoxin  (cytosol)
   Genes: WP_062421770.1

Genes: WP_062421510.1, WP_062421528.1, WP_062421571.1, WP_062420764.1, WP_062420766.1, WP_062420681.1, WP_062421770.1, WP_062423341.1, WP_062423342.1, WP_062420767.1, WP_062421275.1

Subsystem: Amino acids and related molecules